Organism: Miscanthus sinensis
Source: MsinensisCyc enzyme list, placed on PMN pathways by enzyme name (computationally predicted pathway/genome database)

Reactions in order:
1. L-threonine => (Z)-2-aminobutenoate + H2O
   enzyme: threonine deaminase, encoded by Misin02G094000, Misin05G226800, Misin02G093900, Misin01G106200, Misin11G129700
2. (Z)-2-aminobutenoate => 2-iminobutanoate (spontaneous)
3. 2-iminobutanoate + H2O => 2-oxobutanoate + ammonium (EC 3.5.99.10; spontaneous)
   follows step 1
4. H+ + pyruvate + 2-oxobutanoate => (S)-2-aceto-2-hydroxybutanoate + CO2 (EC 2.2.1.6)
   no enzyme is linked to this step in the database
   follows step 1
5. H+ + (S)-2-aceto-2-hydroxybutanoate + NADPH => (R)-2,3-dihydroxy-3-methylpentanoate + NADP+ (EC 1.1.1.86)
   no enzyme is linked to this step in the database
6. (R)-2,3-dihydroxy-3-methylpentanoate => (3S)-3-methyl-2-oxopentanoate + H2O (EC 4.2.1.9)
   no enzyme is linked to this step in the database
7. L-glutamate + (3S)-3-methyl-2-oxopentanoate => L-isoleucine + 2-oxoglutarate (EC 2.6.1.42)
   no enzyme is linked to this step in the database

Genes (5): Misin02G094000, Misin05G226800, Misin02G093900, Misin01G106200, Misin11G129700

Pathway name: L-isoleucine biosynthesis I (from threonine)

Identifier: ILEUSYN-PWY
Pathway class: L-isoleucine Biosynthesis
Part of: superpathway of branched chain amino acid biosynthesis; superpathway of L-isoleucine biosynthesis I; superpathway of isoleucine and valine biosynthesis
Linked pathways: L-threonine -> L-threonine biosynthesis
Evidence in the reference record: experimental

Summary (from the reference record of this pathway):
All three branched-chain amino acids, leucine, isoleucine and valine, are essential amino acids, which human and animals must obtain from their diet. The biosynthesis pathways in plants are largely inferred from microbial pathways. Valine and leucine are both derived from pyruvate. Their biosynthesis shares the same initial steps. On the other hand, isoleucine is derived from threonine. However, the isoleucine biosynthesis pathway is almost parallel to valine biosynthesis, except for its first step which involves a threonine deaminase. These two pathways share four common enzymes, each enzyme has dual substrate specificity. Many steps in the branched-chain amino acid biosynthesis pathways are commercially significant targets for herbicides. They include threonine deaminase, acetolactate synthase, and ketol-acid reductoisomerase. This pathway occurs in plastids.
